A KEGG organism pathway
Organism: Thermaerobacter composti (Prokaryotes > Bacteria > Clostridia > Thermaerobacter)
Projected from a reference pathway through KEGG orthologs, so not all of it need apply to this organism.
Only part of this genome's gene assignments is listed here.

Genes
  pfkA (Q5761_01710): 6-phosphofructokinase [K00850; EC 2.7.1.11]
  Q5761_05045: polyribonucleotide nucleotidyltransferase [K00962; EC 2.7.7.8]
  eno (Q5761_11630): phosphopyruvate hydratase [K01689; EC 4.2.1.11]
  rho (Q5761_00590): transcription termination factor Rho [K03628]
  dnaK (Q5761_11290): molecular chaperone DnaK [K04043]
  groL (Q5761_01245): chaperonin GroEL [K04077; EC 5.6.1.7]
  rnr (Q5761_11615): ribonuclease R [K12573; EC 3.1.13.1]
  rny (Q5761_05245): ribonucrease Y [K18682; EC 3.1.-.-]

Name of this pathway: RNA degradation - Thermaerobacter composti
KEGG pathway tcp03018
Class: Genetic Information Processing > Folding, sorting and degradation
